One subsystem of Roseitalea-porphyridii (paromita98/RECONSTRUCTION-OF-GENOME-SCALE-METABOLIC-MODEL), a genome-scale metabolic model of Roseitalea porphyridii: 35 reactions and 4 genes.

1. ATP:D-glucose 6-phosphotransferase, EC 2.7.1.1, 2.7.1.2
   D-Glucose + ATP => H+ + ADP + D-glucose-6-phosphate  (cytosol)
   Genes: NZ_CP036532_1_269637_268708
   KEGG R00299; MetaNetX MNXR100612

2. D-glucose-6-phosphate aldose-ketose-isomerase, EC 5.3.1.9
   D-glucose-6-phosphate <=> D-fructose-6-phosphate  (cytosol)
   Genes: NZ_CP036532_1_778267_776726
   KEGG R00771; MetaNetX MNXR106678

3. ATP:D-fructose-6-phosphate 1-phosphotransferase, EC 2.7.1.11
   ATP + D-fructose-6-phosphate => H+ + ADP + D-fructose-1,6-bisphosphate  (cytosol)
   KEGG R00756; MetaNetX MNXR106666

4. D-fructose-1,6-bisphosphate D-glyceraldehyde-3-phosphate-lyase (glycerone-phosphate-forming), EC 4.1.2.13, 4.1.2.7
   D-fructose-1,6-bisphosphate <=> Glycerone-phosphate + Glyceraldehyde3-phosphate  (cytosol)
   Genes: NZ_CP036532_1_2950601_2949609
   KEGG R01068; MetaNetX MNXR99459

5. sn-Glycerol-3-phosphate:NAD+ 2-oxidoreductase, EC 1.1.1.94
   H+ + NADH + Glycerone-phosphate => NAD + Glycerol-3-phosphate  (cytosol)
   Genes: NZ_CP036532_1_3461077_3462036
   KEGG R00842; MetaNetX MNXR99876

6. sn-glycerol-3-phosphate phosphohydrolase, EC 3.1.3.21
   H2O + Glycerol-3-phosphate => Phosphate + Glycerol  (cytosol)
   KEGG R00841; MetaNetX MNXR99894

7. glycerol hydro-lyase (3-hydroxypropanal-forming), EC 4.2.1.30
   Glycerol => H2O + 3-Hydroxypropanal  (cytosol)
   KEGG R01047; MetaNetX MNXR100324

8. Glycerol hydro-lyase, EC 4.2.1.30
   Glycerol => H2O + Lactaldehyde  (cytosol)

9. Glycerol hydro-lyase, EC 4.2.1.30
   Glycerol => H2O + L-Lactaldehyde  (cytosol)

10. Glycerol hydro-lyase, EC 4.2.1.30
   Glycerol => H2O + D-Lactaldehyde  (cytosol)

11. Sedoheptulose 1,7-bisphosphate D-glyceraldehyde-3-phosphate-lyase, EC 4.1.2.13, 4.1.2.7
   Sedoheptulose 1,7-bisphosphate <=> Glycerone-phosphate + D-Erythrose4-phosphate  (cytosol)
   Genes: NZ_CP036532_1_2950601_2949609
   KEGG R01829; MetaNetX MNXR99461

12. D-Fructose 1-phosphate D-glyceraldehyde-3-phosphate-lyase, EC 4.1.2.13, 4.1.2.7
   D-fructose-1-phosphate <=> Glycerone-phosphate + D-Glyceraldehyde  (cytosol)
   Genes: NZ_CP036532_1_2950601_2949609
   KEGG R02568; MetaNetX MNXR99460

13. beta-D-fructose-1,6-bisphosphate D-glyceraldehyde-3-phosphate-lyase (glycerone-phosphate-forming), EC 4.1.2.13, 4.1.2.7
   1,6-di-O-phosphonato-beta-D-fructofuranose <=> Glycerone-phosphate + Glyceraldehyde3-phosphate  (cytosol)
   Genes: NZ_CP036532_1_2950601_2949609

14. CTP:D-fructose-6-phosphate 1-phosphotransferase, EC 2.7.1.11
   CTP + D-fructose-6-phosphate => H+ + CDP + D-fructose-1,6-bisphosphate  (cytosol)
   KEGG R00767; MetaNetX MNXR106674

15. UTP:D-fructose-6-phosphate 1-phosphotransferase, EC 2.7.1.11
   UTP + D-fructose-6-phosphate => H+ + UDP + D-fructose-1,6-bisphosphate  (cytosol)
   KEGG R00769; MetaNetX MNXR106676

16. ITP:D-fructose-6-phosphate 1-phosphotransferase, EC 2.7.1.11
   ITP + D-fructose-6-phosphate => H+ + IDP + D-fructose-1,6-bisphosphate  (cytosol)
   KEGG R00770; MetaNetX MNXR106677

17. beta-D-Glucose 6-phosphate ketol-isomerase, EC 5.3.1.9
   beta-D-Glucose 6-phosphate <=> D-fructose-6-phosphate  (cytosol)
   Genes: NZ_CP036532_1_778267_776726

18. alpha-D-Glucose 6-phosphate ketol-isomerase, EC 5.3.1.9
   D-glucose-6-phosphate <=> beta-D-Glucose 6-phosphate  (cytosol)
   Genes: NZ_CP036532_1_778267_776726

19. ATP:beta-D-glucose 6-phosphotransferase, EC 2.7.1.1, 2.7.1.2
   beta-D-Glucose + ATP => H+ + ADP + beta-D-Glucose 6-phosphate  (cytosol)
   Genes: NZ_CP036532_1_269637_268708
   KEGG R01600; MetaNetX MNXR107081

20. ATP:Sedoheptulose 7-phosphate 1-phosphotransferase, EC 2.7.1.11
   ATP + Sedoheptulose7-phosphate => H+ + ADP + Sedoheptulose 1,7-bisphosphate  (cytosol)
   KEGG R01843; MetaNetX MNXR102510

21. CTP:Sedoheptulose 7-phosphate 1-phosphotransferase, EC 2.7.1.11
   CTP + Sedoheptulose7-phosphate => H+ + CDP + Sedoheptulose 1,7-bisphosphate  (cytosol)

22. UTP:Sedoheptulose 7-phosphate 1-phosphotransferase, EC 2.7.1.11
   UTP + Sedoheptulose7-phosphate => H+ + UDP + Sedoheptulose 1,7-bisphosphate  (cytosol)

23. ITP:Sedoheptulose 7-phosphate 1-phosphotransferase, EC 2.7.1.11
   ITP + Sedoheptulose7-phosphate => H+ + IDP + Sedoheptulose 1,7-bisphosphate  (cytosol)

24. ATP:D-tagatose-6-phosphate 1-phosphotransferase, EC 2.7.1.11
   ATP + D-Tagatose 6-phosphate => H+ + ADP + D-Tagatose 1,6-biphosphate  (cytosol)
   KEGG R03236; MetaNetX MNXR102509

25. CTP:D-Tagatose 6-phosphate 1-phosphotransferase, EC 2.7.1.11
   CTP + D-Tagatose 6-phosphate => H+ + CDP + D-Tagatose 1,6-biphosphate  (cytosol)
   KEGG R03237; MetaNetX MNXR108039

26. UTP:D-Tagatose 6-phosphate 1-phosphotransferase, EC 2.7.1.11
   UTP + D-Tagatose 6-phosphate => H+ + UDP + D-Tagatose 1,6-biphosphate  (cytosol)
   KEGG R03238; MetaNetX MNXR108040

27. ITP:D-Tagatose 6-phosphate 1-phosphotransferase, EC 2.7.1.11
   ITP + D-Tagatose 6-phosphate => H+ + IDP + D-Tagatose 1,6-biphosphate  (cytosol)
   KEGG R03239; MetaNetX MNXR108041

28. sn-glycerol-1-phosphate phosphohydrolase, EC 3.1.3.21
   H2O + DL-Glyceryl 1-phosphate => Phosphate + H+ + Glycerol  (cytosol)
   KEGG R08658; MetaNetX MNXR112173

29. ATP:alpha-D-glucose 6-phosphotransferase, EC 2.7.1.1, 2.7.1.2
   ATP + ALPHA-D-GLUCOSE => H+ + ADP + 6-O-phosphonato-alpha-D-glucopyranose  (cytosol)
   Genes: NZ_CP036532_1_269637_268708

30. alpha-D-Glucose 6-phosphate ketol-isomerase, EC 5.3.1.9
   6-O-phosphonato-alpha-D-glucopyranose <=> 6-O-phosphonato-beta-D-fructofuranose  (cytosol)
   Genes: NZ_CP036532_1_778267_776726

31. CTP:D-fructose-6-phosphate 1-phosphotransferase, EC 2.7.1.11
   CTP + 6-O-phosphonato-beta-D-fructofuranose => H+ + CDP + 1,6-di-O-phosphonato-beta-D-fructofuranose  (cytosol)

32. UTP:D-fructose-6-phosphate 1-phosphotransferase, EC 2.7.1.11
   UTP + 6-O-phosphonato-beta-D-fructofuranose => H+ + UDP + 1,6-di-O-phosphonato-beta-D-fructofuranose  (cytosol)

33. ITP:D-fructose-6-phosphate 1-phosphotransferase, EC 2.7.1.11
   ITP + 6-O-phosphonato-beta-D-fructofuranose => H+ + IDP + 1,6-di-O-phosphonato-beta-D-fructofuranose  (cytosol)

34. ATP:D-fructose-6-phosphate 1-phosphotransferase, EC 2.7.1.11
   ATP + 6-O-phosphonato-beta-D-fructofuranose => H+ + ADP + 1,6-di-O-phosphonato-beta-D-fructofuranose  (cytosol)

35. alpha-glycerophosphatase, EC 3.1.3.21
   H2O + 2,3-dihydroxypropyl phosphate => Phosphate + Glycerol  (cytosol)

Genes: NZ_CP036532_1_269637_268708, NZ_CP036532_1_778267_776726, NZ_CP036532_1_3461077_3462036, NZ_CP036532_1_2950601_2949609

Subsystem: 1,3-propanediol biosynthesis (engineered)